Pantothenate/CoA biosynthesis in Phyllobacterium zundukense Tri-48 RCAM 03910

Genome GCF_002764115.1 (Alphaproteobacteria); 9 of 13 orthologous groups present.

- PanB, Ketopantoate hydroxymethyltransferase (COG0413; EC 2.1.2.11): BLM14_RS03335 (WP_099998081.1, 265 aa), BLM14_RS11725 (WP_099999523.1, 271 aa), BLM14_RS26780 (WP_100003113.1, 271 aa)
  (6R)-5,10-methylene-5,6,7,8-tetrahydrofolate + 3-methyl-2-oxobutanoate + H2O = 2-dehydropantoate + (6S)-5,6,7,8-tetrahydrofolate
- PanE, Ketopantoate reductase (COG1893; EC 1.1.1.169): BLM14_RS16100 (WP_100001400.1, 341 aa), BLM14_RS21130 (WP_100001853.1, 313 aa), BLM14_RS21815 (WP_100001955.1, 314 aa)
  (R)-pantoate + NADP(+) = 2-dehydropantoate + NADPH + H(+)
- PanD, Aspartate 1-decarboxylase (COG0853; EC 4.1.1.11): BLM14_RS27165 (WP_100003418.1, 144 aa), BLM14_RS27835 (WP_100003282.1, 138 aa)
  L-aspartate + H(+) = beta-alanine + CO2
- GadA, Aspartate 1-decarboxylase (COG0076; EC 4.1.1.11): BLM14_RS10015 (WP_099999223.1, 492 aa)
  L-aspartate + H(+) = beta-alanine + CO2
- PanC, Pantothenate synthetase (pantoate--beta-alanine ligase, AMP-forming) (COG0414; EC 6.3.2.1): BLM14_RS11730 (WP_099999524.1, 281 aa)
  (R)-pantoate + beta-alanine + ATP = (R)-pantothenate + AMP + diphosphate + H(+)
- CoaA, Pantothenate kinase (COG1072; EC 2.7.1.33): BLM14_RS19060 (WP_204251973.1, 333 aa), BLM14_RS29730 (WP_100003633.1, 208 aa)
  (R)-pantothenate + ATP = (R)-4'-phosphopantothenate + ADP + H(+)
- CoaBC, Phosphopantothenoylcysteine synthetase (COG0452; EC 4.1.1.36;EC 6.3.2.5): BLM14_RS17250 (WP_237143393.1, 464 aa)
  N-[(R)-4-phosphopantothenoyl]-L-cysteine + H(+) = (R)-4'-phosphopantetheine + CO2; (R)-4'-phosphopantothenate + L-cysteine + CTP = N-[(R)-4-phosphopantothenoyl]-L-cysteine + CMP + diphosphate + H(+)
- CoaD, Phosphopantetheine adenylyltransferase (COG0669; EC 2.7.7.3): BLM14_RS09425 (WP_099999127.1, 164 aa)
  (R)-4'-phosphopantetheine + ATP + H(+) = 3'-dephospho-CoA + diphosphate
- CoaE, Dephospho-CoA kinase (COG0237; EC 2.7.1.24): BLM14_RS19150 (WP_100000836.1, 193 aa)
  3'-dephospho-CoA + ATP = ADP + CoA + H(+)
Not found in this genome: aPPS (COG1701), PanK (COG5146), PoK (COG1829), CAB4 (COG1019)
